AGORA2 Bacteroides thetaiotaomicron ERR1022331: Glycolysis/gluconeogenesis
Organism: Bacteroides thetaiotaomicron ERR1022331
23 reactions and 30 genes.

1. Acetyl Coenzyme A Synthetase, EC 6.2.1.1
   Acetate + ATP + CoA → Acetyl-CoA + AMP + Diphosphate  (cytosol)

2. pyruvate dehydrogenase (dihydrolipoamide) reversible, EC 2.3.1.12
   S-Acetyldihydrolipoamide + CoA ⇌ Acetyl-CoA + dihydrolipoamide  (cytosol)
   Genes: ERR1022331.contigs.RAST.CDS.4176

3. pyruvate dehydrogenase (dihydrolipoamide dehydrogenase), EC 1.8.1.4
   dihydrolipoamide + NAD+ → H+ + lipoamide + NADH  (cytosol)
   Genes: ERR1022331.contigs.RAST.CDS.3476 or ERR1022331.contigs.RAST.CDS.4178 or ERR1022331.contigs.RAST.CDS.777

4. Enolase, EC 4.2.1.11
   D-Glycerate 2-phosphate ⇌ H2O + Phosphoenolpyruvate  (cytosol)
   Genes: ERR1022331.contigs.RAST.CDS.4517

5. Pyruvate Kinase, EC 2.7.1.40
   ADP + H+ + Phosphoenolpyruvate → ATP + Pyruvate  (cytosol)
   Genes: ERR1022331.contigs.RAST.CDS.4868

6. Pyruvate,phosphate dikinase., EC 2.7.9.1
   ATP + phosphate + Pyruvate → AMP + H+ + Phosphoenolpyruvate + Diphosphate  (cytosol)
   Genes: ERR1022331.contigs.RAST.CDS.2005

7. phosphoenolpyruvate synthase, EC 2.7.9.2
   ATP + H2O + Pyruvate → AMP + 2 H+ + Phosphoenolpyruvate + phosphate  (cytosol)
   Genes: ERR1022331.contigs.RAST.CDS.1520

8. aldose 1-epimerase (glucose), reversible, EC 5.1.3.3
   beta D-glucose ⇌ D-glucose  (cytosol)
   Genes: ERR1022331.contigs.RAST.CDS.535 or ERR1022331.contigs.RAST.CDS.548 or ERR1022331.contigs.RAST.CDS.3834 or ERR1022331.contigs.RAST.CDS.3831 or ERR1022331.contigs.RAST.CDS.4860

9. Hexokinase (D-Glucose:ATP), EC 2.7.1.1, 2.7.1.2
   ATP + D-glucose → ADP + D-Glucose 6-phosphate + H+  (cytosol)
   Genes: (ERR1022331.contigs.RAST.CDS.4465 or ERR1022331.contigs.RAST.CDS.1134) or ERR1022331.contigs.RAST.CDS.1116

10. alpha-D-Glucose 6-phosphate ketol-isomerase, EC 5.3.1.9
   D-Glucose 6-phosphate ⇌ beta-D-glucose 6-phosphate  (cytosol)
   Genes: ERR1022331.contigs.RAST.CDS.1299

11. beta-D-Glucose 6-phosphate ketol-isomerase, EC 5.3.1.9
   beta-D-glucose 6-phosphate ⇌ D-Fructose 6-phosphate  (cytosol)
   Genes: ERR1022331.contigs.RAST.CDS.1299

12. Phosphofructokinase, EC 2.7.1.11
   ATP + D-Fructose 6-phosphate → ADP + D-Fructose 1,6-bisphosphate + H+  (cytosol)
   Genes: ERR1022331.contigs.RAST.CDS.1426 or ERR1022331.contigs.RAST.CDS.2799

13. Fructose-Bisphosphate Aldolase, EC 4.1.2.13
   D-Fructose 1,6-bisphosphate ⇌ Dihydroxyacetone phosphate + Glyceraldehyde 3-phosphate  (cytosol)
   Genes: ERR1022331.contigs.RAST.CDS.2619 or ERR1022331.contigs.RAST.CDS.2586

14. Triose-Phosphate Isomerase, EC 5.3.1.1
   Dihydroxyacetone phosphate ⇌ Glyceraldehyde 3-phosphate  (cytosol)
   Genes: ERR1022331.contigs.RAST.CDS.1754 or ERR1022331.contigs.RAST.CDS.1755

15. Glyceraldehyde-3-Phosphate Dehydrogenase, EC 1.2.1.12, 1.2.1.59
   Glyceraldehyde 3-phosphate + NAD+ + phosphate ⇌ 3-Phospho-D-glyceroyl phosphate + H+ + NADH  (cytosol)
   Genes: ERR1022331.contigs.RAST.CDS.2992

16. Phosphoglycerate Kinase, EC 2.7.2.3
   3-Phospho-D-glycerate + ATP ⇌ 3-Phospho-D-glyceroyl phosphate + ADP  (cytosol)
   Genes: ERR1022331.contigs.RAST.CDS.2599

17. Fructose-Bisphosphatase, EC 3.1.3.11
   D-Fructose 1,6-bisphosphate + H2O → D-Fructose 6-phosphate + phosphate  (cytosol)
   Genes: ERR1022331.contigs.RAST.CDS.2569

18. Glucose-6-Phosphate Isomerase, EC 5.3.1.9
   D-Glucose 6-phosphate ⇌ D-Fructose 6-phosphate  (cytosol)
   Genes: ERR1022331.contigs.RAST.CDS.1299

19. phosphoglucomutase, EC 5.4.2.2
   beta D-Glucose 1-phosphate ⇌ beta-D-glucose 6-phosphate  (cytosol)
   Genes: ERR1022331.contigs.RAST.CDS.1353

20. Phosphoglucomutase, EC 5.4.2.2, 5.4.2.5, 5.4.2.8
   D-Glucose 1-phosphate ⇌ D-Glucose 6-phosphate  (cytosol)
   Genes: ERR1022331.contigs.RAST.CDS.771

21. ATPD-glucose 6-phosphotransferase, EC 2.7.1.1
   ATP + beta D-glucose → ADP + beta-D-glucose 6-phosphate + H+  (cytosol)
   Genes: (ERR1022331.contigs.RAST.CDS.1134 or ERR1022331.contigs.RAST.CDS.4465) or ERR1022331.contigs.RAST.CDS.1116

22. Phosphofructokinase, EC 2.7.1.11
   ATP + D-Tagatose 6-phosphate → ADP + H+ + D-Tagatose 1,6-biphosphate  (cytosol)
   Genes: ERR1022331.contigs.RAST.CDS.1426 or ERR1022331.contigs.RAST.CDS.2799

23. Phosphoglycerate Mutase, EC 5.4.2.1, 5.4.2.11, 5.4.2.12
   D-Glycerate 2-phosphate ⇌ 3-Phospho-D-glycerate  (cytosol)
   Genes: ERR1022331.contigs.RAST.CDS.2587 or ERR1022331.contigs.RAST.CDS.734

Genes: ERR1022331.contigs.RAST.CDS.4517, ERR1022331.contigs.RAST.CDS.2619, ERR1022331.contigs.RAST.CDS.2586, ERR1022331.contigs.RAST.CDS.2569, ERR1022331.contigs.RAST.CDS.1299, ERR1022331.contigs.RAST.CDS.535, ERR1022331.contigs.RAST.CDS.548, ERR1022331.contigs.RAST.CDS.3834, ERR1022331.contigs.RAST.CDS.3831, ERR1022331.contigs.RAST.CDS.4860, ERR1022331.contigs.RAST.CDS.2992, ERR1022331.contigs.RAST.CDS.4465, ERR1022331.contigs.RAST.CDS.1134, ERR1022331.contigs.RAST.CDS.1116, ERR1022331.contigs.RAST.CDS.4176, ERR1022331.contigs.RAST.CDS.3476, ERR1022331.contigs.RAST.CDS.4178, ERR1022331.contigs.RAST.CDS.777, ERR1022331.contigs.RAST.CDS.1426, ERR1022331.contigs.RAST.CDS.2799, ERR1022331.contigs.RAST.CDS.2599, ERR1022331.contigs.RAST.CDS.2587, ERR1022331.contigs.RAST.CDS.734, ERR1022331.contigs.RAST.CDS.771, ERR1022331.contigs.RAST.CDS.1353, ERR1022331.contigs.RAST.CDS.2005, ERR1022331.contigs.RAST.CDS.1520, ERR1022331.contigs.RAST.CDS.4868, ERR1022331.contigs.RAST.CDS.1754, ERR1022331.contigs.RAST.CDS.1755